Taurine biosynthesis in Ibidorhyncha struthersii

Class: Organosulfur biosynthesis. Proteins placed by automatic annotation (unreviewed entries).

Sub-pathway: hypotaurine from L-cysteine
Step 1 of 2: cysteine dioxygenase (EC 1.13.11.20). Genes: Cdo1 (IBISTR_R11332, A0A7K7UEM1)
  L-cysteine + O2 = 3-sulfino-L-alanine + H(+) [RHEA:20441]
